Glutathione metabolism - Leptolyngbya boryana
KEGG pathway lbo00480
Organism: Leptolyngbya boryana (Prokaryotes > Bacteria > Cyanobacteriota > Leptolyngbya)
Genes are placed on KEGG's reference pathway by orthology. The organism may not use every step.
Class: Metabolism > Metabolism of other amino acids

[Reactions]
  gamma-L-Glutamyl-L-cysteine => Glutathione. ATP + gamma-L-Glutamyl-L-cysteine + Glycine <=> ADP + Orthophosphate + Glutathione (R00497, EC 6.3.2.3). Catalysed by glutathione synthase: LBWT_2910.
  5-Oxoproline => L-Glutamate. ATP + 5-Oxoproline + 2 H2O <=> ADP + Orthophosphate + L-Glutamate (R00251, EC 3.5.2.9). Catalysed by 5-oxoprolinase (ATP-hydrolysing): LBWT_35890, LBWT_8660.
  NADPH + Glutathione disulfide => NADP+ + Glutathione. 2 Glutathione + NADP+ <=> Glutathione disulfide + NADPH + H+ (R00115, EC 1.8.1.7). Catalysed by glutathione reductase (NADPH): LBWT_27970.
  Glutathione => Glutathione disulfide. Hydrogen peroxide + 2 Glutathione <=> Glutathione disulfide + 2 H2O (R00274, EC 1.11.1.9). Catalysed by glutathione peroxidase: LBWT_34890.
  Glutathione => Cys-Gly + L-Glutamate. Glutathione + H2O <=> Cys-Gly + L-Glutamate (R00494, EC 3.4.19.13). Catalysed by gamma-glutamyltranspeptidase / glutathione hydrolase: LBWT_29380, LBWT_57590.
  Cys-Gly => Glycine + L-Cysteine. Cys-Gly + H2O <=> L-Cysteine + Glycine (R00899, EC 3.4.11.1, 3.4.11.2). Catalysed by leucyl aminopeptidase: LBWT_20030; aminopeptidase N: LBWT_20880.
  Glutathione + L-Amino acid => (5-L-Glutamyl)-L-amino acid + Cys-Gly. Glutathione + L-Amino acid <=> Cys-Gly + (5-L-Glutamyl)-L-amino acid (R01262, EC 2.3.2.2). Catalysed by gamma-glutamyltranspeptidase / glutathione hydrolase: LBWT_29380, LBWT_57590.
  RX + Glutathione => R-S-Glutathione. RX + Glutathione <=> Halide + R-S-Glutathione (R03522, EC 2.5.1.18). Catalysed by glutathione S-transferase: LBWT_22630, LBWT_36730, LBWT_46450, LBWT_50050, LBWT_5630, LBWT_9880, LBWT_X1350.
  R-S-Glutathione => R-S-Cysteinylglycine + L-Glutamate. R-S-Glutathione + H2O <=> R-S-Cysteinylglycine + L-Glutamate (R03916, EC 2.3.2.2). Catalysed by gamma-glutamyltranspeptidase / glutathione hydrolase: LBWT_29380, LBWT_57590.
  R-S-Cysteinylglycine => S-Substituted L-cysteine + Glycine. R-S-Cysteinylglycine + H2O <=> S-Substituted L-cysteine + Glycine (R04951, EC 3.4.11.1, 3.4.11.2). Catalysed by leucyl aminopeptidase: LBWT_20030; aminopeptidase N: LBWT_20880.
  Glutathione => Glutathione disulfide. 2 Glutathione + ROOH <=> Glutathione disulfide + H2O + ROH (R12578, EC 1.11.1.27). Catalysed by glutathione-dependent peroxiredoxin: LBWT_50380.
  NADP+ => NADPH. Isocitrate + NADP+ <=> 2-Oxoglutarate + CO2 + NADPH + H+ (R00267, EC 1.1.1.42). Catalysed by isocitrate dehydrogenase: LBWT_46780.
  NADP+ => NADPH. 6-Phospho-D-gluconate + NADP+ <=> D-Ribulose 5-phosphate + CO2 + NADPH + H+ (R01528, EC 1.1.1.44). Catalysed by 6-phosphogluconate dehydrogenase: LBWT_48840, LBWT_56210.
  NADP+ => NADPH. beta-D-Glucose 6-phosphate + NADP+ <=> D-Glucono-1,5-lactone 6-phosphate + NADPH + H+ (R02736, EC 1.1.1.363, 1.1.1.49). Catalysed by glucose-6-phosphate 1-dehydrogenase: LBWT_40190, LBWT_56200.
